formaldehyde assimilation II (assimilatory RuMP Cycle) in Candidatus Gallimonas gallistercoris
Subsystem of SRR22360824_bin.21 (ParkinsonLab/Chicken_microbiome), a genome-scale metabolic model of Candidatus Gallimonas gallistercoris. It holds 33 reactions and 23 genes.

- ATP + D-fructose-6-phosphate -> H+ + ADP + D-fructose-1,6-bisphosphate in the cytosol. ATP:D-fructose-6-phosphate 1-phosphotransferase (EC 2.7.1.11), encoded by k141_112103_2132_201.
- D-fructose-1,6-bisphosphate <-> Glyceraldehyde3-phosphate + Glycerone-phosphate in the cytosol. D-fructose-1,6-bisphosphate D-glyceraldehyde-3-phosphate-lyase (glycerone-phosphate-forming) (EC 4.1.2.13, 4.1.2.7), encoded by k141_874_1622_2236.
- Sedoheptulose 1,7-bisphosphate <-> D-Erythrose4-phosphate + Glycerone-phosphate in the cytosol. Sedoheptulose 1,7-bisphosphate D-glyceraldehyde-3-phosphate-lyase (EC 4.1.2.13, 4.1.2.7), encoded by k141_4209_2548_3504 or k141_57102_8559_7501.
- D-fructose-1-phosphate <-> D-Glyceraldehyde + Glycerone-phosphate in the cytosol. D-Fructose 1-phosphate D-glyceraldehyde-3-phosphate-lyase (EC 4.1.2.13, 4.1.2.7), encoded by k141_152106_4913_5878.
- 1,6-di-O-phosphonato-beta-D-fructofuranose <-> Glyceraldehyde3-phosphate + Glycerone-phosphate in the cytosol. beta-D-fructose-1,6-bisphosphate D-glyceraldehyde-3-phosphate-lyase (glycerone-phosphate-forming) (EC 4.1.2.13, 4.1.2.7), encoded by k141_3051_2035_923.
- D-fructose-6-phosphate + Glyceraldehyde3-phosphate <-> D-Xylulose5-phosphate + D-Erythrose4-phosphate in the cytosol. D-Fructose 6-phosphate:D-glyceraldehyde-3-phosphate glycolaldehyde transferase (EC 2.2.1.1), encoded by k141_64666_3898_2972.
- D-Ribulose5-phosphate <-> D-Xylulose5-phosphate in the cytosol. D-Ribulose-5-phosphate 3-epimerase (EC 5.1.3.1), encoded by k141_44857_4573_6228.
- Glyceraldehyde3-phosphate + Sedoheptulose7-phosphate <-> ribose-5-phosphate + D-Xylulose5-phosphate in the cytosol. Sedoheptulose-7-phosphate:D-glyceraldehyde-3-phosphate glycolaldehyde transferase (EC 2.2.1.1), encoded by k141_204485_17714_18532.
- ribose-5-phosphate <-> D-Ribulose5-phosphate in the cytosol. D-ribose-5-phosphate aldose-ketose-isomerase (EC 5.3.1.6), encoded by k141_149816_1693_173 or k141_204485_3396_5012.
- alpha-D-Ribose 5-phosphate <-> D-Ribulose5-phosphate in the cytosol. D-ribose-5-phosphate aldose-ketose-isomerase (EC 5.3.1.6), encoded by k141_149816_1693_173 or k141_204485_3396_5012.
- ribose-5-phosphate + Aminofructose 6-phosphate <-> Sedoheptulose7-phosphate + Iminoerythrose 4-phosphate in the cytosol. sedoheptulose-7-phosphate:D-glyceraldehyde-3-phosphate glycolaldehydetransferase (EC 2.2.1.1), encoded by k141_22634_2642_1056.
- ATP + Sedoheptulose7-phosphate -> H+ + ADP + Sedoheptulose 1,7-bisphosphate in the cytosol. ATP:Sedoheptulose 7-phosphate 1-phosphotransferase (EC 2.7.1.11), encoded by k141_4209_2548_3504 or k141_57102_8559_7501.
- CTP + Sedoheptulose7-phosphate -> H+ + CDP + Sedoheptulose 1,7-bisphosphate in the cytosol. CTP:Sedoheptulose 7-phosphate 1-phosphotransferase (EC 2.7.1.11), encoded by k141_4209_2548_3504 or k141_57102_8559_7501.
- UTP + Sedoheptulose7-phosphate -> H+ + UDP + Sedoheptulose 1,7-bisphosphate in the cytosol. UTP:Sedoheptulose 7-phosphate 1-phosphotransferase (EC 2.7.1.11), encoded by k141_4209_2548_3504 or k141_57102_8559_7501.
- ITP + Sedoheptulose7-phosphate -> H+ + IDP + Sedoheptulose 1,7-bisphosphate in the cytosol. ITP:Sedoheptulose 7-phosphate 1-phosphotransferase (EC 2.7.1.11), encoded by k141_179328_1578_2978.
- TPP + Sedoheptulose7-phosphate <-> ribose-5-phosphate + 2-(1,2-Dihydroxyethyl)-TPP in the cytosol. D-Sedoheptulose-7-phosphate:thiamin diphosphate glycolaldehydetransferase (EC 2.2.1.1), encoded by k141_122065_148_1398.
- TPP + D-Xylulose5-phosphate <-> Glyceraldehyde3-phosphate + 2-(1,2-Dihydroxyethyl)-TPP in the cytosol. D-xylulose-5-phosphate:thiamin diphosphate glycolaldehydetransferase (EC 2.2.1.1), encoded by k141_157253_510_2474.
- Glyceraldehyde3-phosphate + Sedoheptulose7-phosphate <-> D-Xylulose5-phosphate + alpha-D-Ribose 5-phosphate in the cytosol. Sedoheptulose-7-phosphate:D-glyceraldehyde-3-phosphate glycolaldehyde transferase (EC 2.2.1.1), encoded by k141_22746_19117_20076.
- Glyceraldehyde3-phosphate + 6-O-phosphonato-beta-D-fructofuranose <-> D-Xylulose5-phosphate + D-Erythrose4-phosphate in the cytosol. beta-D-Fructose 6-phosphate:D-glyceraldehyde-3-phosphate glycolaldehyde transferase (EC 2.2.1.1), encoded by k141_22746_7876_9189.
- Aminofructose 6-phosphate + alpha-D-Ribose 5-phosphate <-> Sedoheptulose7-phosphate + Iminoerythrose 4-phosphate in the cytosol. sedoheptulose-7-phosphate:D-glyceraldehyde-3-phosphate glycolaldehydetransferase (EC 2.2.1.1), encoded by k141_157253_510_2474.
- TPP + Sedoheptulose7-phosphate <-> 2-(1,2-Dihydroxyethyl)-TPP + alpha-D-Ribose 5-phosphate in the cytosol. D-Sedoheptulose-7-phosphate:thiamin diphosphate glycolaldehydetransferase (EC 2.2.1.1), encoded by k141_22746_43301_45208.
- CTP + D-fructose-6-phosphate -> H+ + CDP + D-fructose-1,6-bisphosphate in the cytosol. CTP:D-fructose-6-phosphate 1-phosphotransferase (EC 2.7.1.11), encoded by k141_155521_1912_158.
- UTP + D-fructose-6-phosphate -> H+ + UDP + D-fructose-1,6-bisphosphate in the cytosol. UTP:D-fructose-6-phosphate 1-phosphotransferase (EC 2.7.1.11), encoded by k141_4209_2548_3504 or k141_57102_8559_7501.
- ITP + D-fructose-6-phosphate -> H+ + IDP + D-fructose-1,6-bisphosphate in the cytosol. ITP:D-fructose-6-phosphate 1-phosphotransferase (EC 2.7.1.11), encoded by k141_163402_2926_4263.
- ATP + D-Tagatose 6-phosphate -> H+ + ADP + D-Tagatose 1,6-biphosphate in the cytosol. ATP:D-tagatose-6-phosphate 1-phosphotransferase (EC 2.7.1.11), encoded by k141_4209_2548_3504 or k141_57102_8559_7501.
- CTP + D-Tagatose 6-phosphate -> H+ + CDP + D-Tagatose 1,6-biphosphate in the cytosol. CTP:D-Tagatose 6-phosphate 1-phosphotransferase (EC 2.7.1.11), encoded by k141_4209_2548_3504 or k141_57102_8559_7501.
- UTP + D-Tagatose 6-phosphate -> H+ + UDP + D-Tagatose 1,6-biphosphate in the cytosol. UTP:D-Tagatose 6-phosphate 1-phosphotransferase (EC 2.7.1.11), encoded by k141_4209_2548_3504 or k141_57102_8559_7501.
- ITP + D-Tagatose 6-phosphate -> H+ + IDP + D-Tagatose 1,6-biphosphate in the cytosol. ITP:D-Tagatose 6-phosphate 1-phosphotransferase (EC 2.7.1.11), encoded by k141_156831_3990_2428.
- CTP + 6-O-phosphonato-beta-D-fructofuranose -> H+ + CDP + 1,6-di-O-phosphonato-beta-D-fructofuranose in the cytosol. CTP:D-fructose-6-phosphate 1-phosphotransferase (EC 2.7.1.11), encoded by k141_155521_1912_158.
- UTP + 6-O-phosphonato-beta-D-fructofuranose -> H+ + UDP + 1,6-di-O-phosphonato-beta-D-fructofuranose in the cytosol. UTP:D-fructose-6-phosphate 1-phosphotransferase (EC 2.7.1.11), encoded by k141_4209_2548_3504 or k141_57102_8559_7501.
- ITP + 6-O-phosphonato-beta-D-fructofuranose -> H+ + IDP + 1,6-di-O-phosphonato-beta-D-fructofuranose in the cytosol. ITP:D-fructose-6-phosphate 1-phosphotransferase (EC 2.7.1.11), encoded by k141_138224_1117_2367.
- ATP + 6-O-phosphonato-beta-D-fructofuranose -> H+ + ADP + 1,6-di-O-phosphonato-beta-D-fructofuranose in the cytosol. ATP:D-fructose-6-phosphate 1-phosphotransferase (EC 2.7.1.11), encoded by k141_112103_2132_201.
- L-ribulose-5-phosphate <-> L-Xylulose 5-phosphate in the cytosol. Ribulose Phosphate 3 Epimerase (EC 5.1.3.1), encoded by k141_50481_5826_3058.

Genes: k141_112103_2132_201, k141_155521_1912_158, k141_4209_2548_3504, k141_57102_8559_7501, k141_163402_2926_4263, k141_149816_1693_173, k141_204485_3396_5012, k141_64666_3898_2972, k141_874_1622_2236, k141_44857_4573_6228, k141_204485_17714_18532, k141_179328_1578_2978, k141_152106_4913_5878, k141_156831_3990_2428, k141_22634_2642_1056, k141_157253_510_2474, k141_122065_148_1398, k141_138224_1117_2367, k141_3051_2035_923, k141_22746_19117_20076, k141_22746_7876_9189, k141_22746_43301_45208, k141_50481_5826_3058